# Pantothenate and CoA biosynthesis - Pseudooceanicola spongiae
KEGG pathway pshq00770
Organism: Pseudooceanicola spongiae (Prokaryotes > Bacteria > Alphaproteobacteria > Pseudooceanicola)
Projected from a reference pathway through KEGG orthologs, so not all of it need apply to this organism.
Class: Metabolism > Metabolism of cofactors and vitamins

Coenzyme A biosynthesis, pantothenate => CoA (module M00120, complete in this genome)
(1) Pantothenate => D-4'-Phosphopantothenate. ATP + Pantothenate <=> ADP + D-4'-Phosphopantothenate (R03018, EC 2.7.1.33). Catalysed by type III pantothenate kinase: F3W81_07220.
(2) D-4'-Phosphopantothenate => (R)-4'-Phosphopantothenoyl-L-cysteine. CTP + D-4'-Phosphopantothenate + L-Cysteine <=> CMP + Diphosphate + (R)-4'-Phosphopantothenoyl-L-cysteine (R04231, EC 6.3.2.5). Catalysed by phosphopantothenoylcysteine decarboxylase / phosphopantothenate---cysteine ligase: coaBC (F3W81_10620).
(3) (R)-4'-Phosphopantothenoyl-L-cysteine => Pantetheine 4'-phosphate. (R)-4'-Phosphopantothenoyl-L-cysteine <=> Pantetheine 4'-phosphate + CO2 (R03269, EC 4.1.1.36). Catalysed by phosphopantothenoylcysteine decarboxylase / phosphopantothenate---cysteine ligase: coaBC.
(4) Pantetheine 4'-phosphate <=> Dephospho-CoA. ATP + Pantetheine 4'-phosphate <=> Diphosphate + Dephospho-CoA (R03035, EC 2.7.7.3). Catalysed by pantetheine-phosphate adenylyltransferase: coaD (F3W81_02760).
(5) Dephospho-CoA => CoA. ATP + Dephospho-CoA <=> ADP + CoA (R00130, EC 2.7.1.24). Catalysed by dephospho-CoA kinase: coaE (F3W81_15095).

Pyrimidine degradation, uracil => beta-alanine, thymine => 3-aminoisobutanoate (module M00046, complete in this genome)
(1) Uracil <=> 5,6-Dihydrouracil. 5,6-Dihydrouracil + NAD+ <=> Uracil + NADH + H+ (R00977, EC 1.3.1.1). Catalysed by dihydropyrimidine dehydrogenase (NAD+) subunit PreT: F3W81_08815; dihydropyrimidine dehydrogenase (NAD+) subunit PreA: preA (F3W81_08810).
(2) 5,6-Dihydrouracil => 3-Ureidopropionate. 5,6-Dihydrouracil + H2O <=> 3-Ureidopropionate (R02269, EC 3.5.2.2). Catalysed by dihydropyrimidinase: hydA (F3W81_06005), hydA (F3W81_08500), hydA (F3W81_08790).
(3) 3-Ureidopropionate => beta-Alanine. 3-Ureidopropionate + H2O <=> beta-Alanine + CO2 + Ammonia (R00905, EC 3.5.1.6). Catalysed by beta-ureidopropionase / N-carbamoyl-L-amino-acid hydrolase: F3W81_01135, F3W81_08795, F3W81_13155.
(4) New starting compound: Thymine => (R)-5,6-Dihydrothymine. (R)-5,6-Dihydrothymine + NAD+ <=> Thymine + NADH + H+ (R11026, EC 1.3.1.1). Catalysed by dihydropyrimidine dehydrogenase (NAD+) subunit PreT: F3W81_08815; dihydropyrimidine dehydrogenase (NAD+) subunit PreA: preA.
(5) (R)-5,6-Dihydrothymine => (R)-3-Ureidoisobutyrate. (R)-5,6-Dihydrothymine + H2O <=> (R)-3-Ureidoisobutyrate (R03055, EC 3.5.2.2). Catalysed by dihydropyrimidinase: hydA.
(6) (R)-3-Ureidoisobutyrate => (R)-3-Amino-2-methylpropanoate. (R)-3-Ureidoisobutyrate + H2O <=> (R)-3-Amino-2-methylpropanoate + CO2 + Ammonia (R04666, EC 3.5.1.6). Catalysed by beta-ureidopropionase / N-carbamoyl-L-amino-acid hydrolase: F3W81_01135, F3W81_08795, F3W81_13155.

Further reactions
2-Dehydropantoate <=> (R)-Pantoate. (R)-Pantoate + NADP+ <=> 2-Dehydropantoate + NADPH + H+ (R02472, EC 1.1.1.169). Catalysed by 2-dehydropantoate 2-reductase: F3W81_00955.
L-Valine <=> 3-Methyl-2-oxobutanoic acid. L-Valine + 2-Oxoglutarate <=> 3-Methyl-2-oxobutanoic acid + L-Glutamate (R01214, EC 2.6.1.42). Catalysed by branched-chain amino acid aminotransferase: F3W81_10700, F3W81_11425, F3W81_15775.
3-Aminopropanal => beta-Alanine. 3-Aminopropanal + NAD+ + H2O <=> beta-Alanine + NADH + H+ (R00904, EC 1.2.1.3). Catalysed by aldehyde dehydrogenase (NAD+): F3W81_11150, F3W81_13415, F3W81_15880, F3W81_16195, F3W81_18745.
Pantetheine 4'-phosphate <=> Dephospho-CoA. Dephospho-CoA + H2O <=> Pantetheine 4'-phosphate + AMP (R03036, EC 3.6.1.9). Catalysed by nucleoside triphosphate diphosphatase: mazG (F3W81_05050).
CoA + Apo-[acyl-carrier protein] => Acyl-carrier protein + Adenosine 3',5'-bisphosphate. CoA + Apo-[acyl-carrier protein] <=> Adenosine 3',5'-bisphosphate + Acyl-carrier protein (R01625, EC 2.7.8.7). Catalysed by holo-[acyl-carrier protein] synthase: F3W81_13735.
Pyruvate => (S)-2-Acetolactate. (S)-2-Acetolactate + CO2 <=> 2 Pyruvate (R00226, EC 2.2.1.6). Catalysed by acetolactate synthase I/II/III large subunit: F3W81_05690, F3W81_11185; acetolactate synthase I/III small subunit: ilvN (F3W81_05695).
(S)-2-Acetolactate => (R)-2,3-Dihydroxy-3-methylbutanoate. (R)-2,3-Dihydroxy-3-methylbutanoate + NADP+ <=> (S)-2-Acetolactate + NADPH + H+ (R04439, EC 1.1.1.86). Catalysed by ketol-acid reductoisomerase: ilvC (F3W81_09535).
(R)-2,3-Dihydroxy-3-methylbutanoate => 3-Methyl-2-oxobutanoic acid. (R)-2,3-Dihydroxy-3-methylbutanoate <=> 3-Methyl-2-oxobutanoic acid + H2O (R04441, EC 4.2.1.9). Catalysed by dihydroxy-acid dehydratase: ilvD (F3W81_13315).
Pantetheine => Pantetheine 4'-phosphate. ATP + Pantetheine <=> ADP + Pantetheine 4'-phosphate (R02971, EC 2.7.1.33). Catalysed by type III pantothenate kinase: F3W81_07220.
N-((R)-Pantothenoyl)-L-cysteine => (R)-4'-Phosphopantothenoyl-L-cysteine. ATP + N-((R)-Pantothenoyl)-L-cysteine <=> ADP + (R)-4'-Phosphopantothenoyl-L-cysteine (R04391, EC 2.7.1.33). Catalysed by type III pantothenate kinase: F3W81_07220.

Modules complete in this genome
Valine/isoleucine biosynthesis, pyruvate => valine / 2-oxobutanoate => isoleucine (M00019)
Pyrimidine degradation, uracil => beta-alanine, thymine => 3-aminoisobutanoate (M00046)
Coenzyme A biosynthesis, pantothenate => CoA (M00120)
